Citric Acid Cycle in Clostridium ultunense DSM 10521
Subsystem of EMBL GEMs Clostridium ultunense DSM 10521, a genome-scale metabolic model of Clostridium ultunense DSM 10521. It holds 7 reactions and 7 genes.
The model file names no subsystems; reactions are grouped by the subsystem or pathway that their identifiers have in BiGG, VMH, KEGG or MetaCyc, so a group may be only a fragment of its pathway.

- CoA + S Succinyldihydrolipoamide => Succinyl-CoA + Dihydrolipoamide in the cytosol. Oxoglutarate dehydrogenase (dihydrolipoamide S-succinyltransferase) (EC 2.3.1.61), no gene assigned.
- 2-Oxoglutarate + CoA + Ferredoxin (oxidized form 4:2) => CO2 + H+ + Succinyl-CoA + Ferredoxin (reduced form 4:2) in the cytosol. Ferredoxin oxidoreductase, encoded by CUL_RS0111975 and CUL_RS0111980.
- Citrate <=> Isocitrate in the cytosol. Aconitase (EC 4.2.1.3), encoded by CUL_RS0110220.
- Cis-Aconitate + H2O <=> Isocitrate in the cytosol. Aconitase (half-reaction B, Isocitrate hydro-lyase) (EC 4.2.1.3), encoded by CUL_RS0110220.
- Citrate <=> Cis-Aconitate + H2O in the cytosol. Aconitase (half-reaction A, Citrate hydro-lyase) (EC 4.2.1.3), encoded by CUL_RS0110220.
- Citrate => Acetate + Oxaloacetate in the cytosol. Citrate lyase (EC 4.1.3.6), encoded by citF and CUL_RS0110470 and citD.
- Acetyl-CoA + H2O + Oxaloacetate => Citrate + CoA + H+ in the cytosol. Citrate synthase (EC 2.3.3.3), encoded by CUL_RS0110225.

Genes: CUL_RS0110220, citF, CUL_RS0110470, citD, CUL_RS0110225, CUL_RS0111975, CUL_RS0111980